# Clade-specific metabolism > Brassicaceae > glucosinolate biosynthesis > methylthioalkylmalate dehydrogenase (IPMDH)

Organism: Glycine max
Source: MapMan bin assignment (PLAZA 5.0)

Genes assigned to this bin (3):
- LOC100807689 (3-isopropylmalate dehydrogenase 2, chloroplastic)
- LOC100810468 (3-isopropylmalate dehydrogenase 2, chloroplastic)
- LOC100793433 (3-isopropylmalate dehydrogenase, chloroplastic-like)

Identifier: 30.1.1.4
Parent bin: Clade-specific metabolism > Brassicaceae > glucosinolate biosynthesis
